Organism: Physcomitrium patens
Source: MapMan bin assignment (MapMan store resource 542)

Genes assigned to this bin (2):
- pp3c20_2940v3.1
- pp3c24_18410v3.1

MapMan bin: Protein modification > glycosylation > O-linked glycosylation > hydroxyproline O-linked glycosylation > hydroxyproline-O-galactosyltransferase (HPGT)
Identifier: 18.1.2.1.2
Parent bin: Protein modification > glycosylation > O-linked glycosylation > hydroxyproline O-linked glycosylation
